Valine, leucine, and isoleucine metabolism in Chitinimonas koreensis DSM 17726
Subsystem of EMBL GEMs Chitinimonas koreensis DSM 17726, a genome-scale metabolic model of Chitinimonas koreensis DSM 17726. It holds 21 reactions and 19 genes.
The model file names no subsystems; reactions are grouped by the subsystem or pathway that their identifiers have in BiGG, VMH, KEGG or MetaCyc, so a group may be only a fragment of its pathway.

1. 3-hydroxyisobutyryl-CoA hydrolase, EC 3.1.2.4
   H2O + (S)-3-Hydroxyisobutyryl-CoA → CoA + H+ + 3-Hydroxy-2-methylpropanoate  (cytosol)

2. 3-hydroxyisobutyrate dehydrogenase, EC 1.1.1.35
   NAD+ + 3-Hydroxy-2-methylpropanoate → H+ + NADH + (S)-Methylmalonate semialdehyde  (cytosol)
   Genes: WP_028446310.1

3. Acyl CoA dehydrogenase  isobutyryl CoA, EC 1.3.99.2
   O2 + 2 Isobutyryl-CoA → 2 H2O + 2 2-Methylprop-2-enoyl-CoA  (cytosol)

4. Dihydroxy-acid dehydratase (2,3-dihydroxy-3-methylbutanoate), EC 4.2.1.9
   (R)-2,3-Dihydroxy-3-methylbutanoate → 3-Methyl-2-oxobutanoate + H2O  (cytosol)
   Genes: WP_028446231.1 or WP_028446394.1 or WP_028448007.1

5. 2-isopropylmalate synthase, EC 2.3.3.13
   3-Methyl-2-oxobutanoate + Acetyl-CoA + H2O → 3-Carboxy-3-hydroxy-4-methylpentanoate + CoA + H+  (cytosol)
   Genes: WP_028446530.1 or WP_028447710.1

6. 2-isopropylmalate hydratase, EC 4.2.1.33
   2-Isopropylmaleate + H2O ⇌ 3-Carboxy-3-hydroxy-4-methylpentanoate  (cytosol)
   Genes: WP_028445996.1 and WP_028445997.1

7. Valine dehydrogenase, EC 1.4.1.23, 1.4.1.9
   H2O + NAD+ + L-Valine ⇌ 3-Methyl-2-oxobutanoate + H+ + NADH + Ammonium  (cytosol)
   Genes: WP_028447234.1

8. Valine transaminase, EC 2.6.1.6
   2-Oxoglutarate + L-Valine ⇌ 3-Methyl-2-oxobutanoate + L-Glutamate  (cytosol)
   Genes: WP_028446445.1

9. Valine-pyruvate aminotransferase, EC 2.6.1.66
   3-Methyl-2-oxobutanoate + L-Alanine → Pyruvate + L-Valine  (cytosol)
   Genes: WP_051318989.1

10. 2-aceto-2-hydroxybutanoate synthase, EC 2.2.1.6
   2-Oxobutanoate + H+ + Pyruvate → (S)-2-Aceto-2-hydroxybutanoate + CO2  (cytosol)
   Genes: (WP_028446124.1 and WP_028446543.1) or (WP_028447705.1 and WP_028447706.1)

11. Ketol-acid reductoisomerase (2-Acetolactate), EC 1.1.1.86
   (S)-2-Aceto-2-hydroxybutanoate + H+ + NADPH ⇌ (R)-2,3-Dihydroxy-3-methylpentanoate + NADP+  (cytosol)
   Genes: WP_028447707.1

12. Dihydroxy-acid dehydratase (2,3-dihydroxy-3-methylpentanoate), EC 4.2.1.9
   (R)-2,3-Dihydroxy-3-methylpentanoate → (S)-3-Methyl-2-oxopentanoate + H2O  (cytosol)
   Genes: WP_028446231.1 or WP_028446394.1 or WP_028448007.1

13. Isoleucine transaminase, EC 2.6.1.42
   2-Oxoglutarate + L-Isoleucine ⇌ (S)-3-Methyl-2-oxopentanoate + L-Glutamate  (cytosol)
   Genes: WP_028446445.1

14. Leucine transaminase (irreversible), EC 2.6.1.67
   4-Methyl-2-oxopentanoate + L-Glutamate → 2-Oxoglutarate + L-Leucine  (cytosol)
   Genes: WP_028446374.1 or WP_028446445.1

15. L leucine dehydrogenase, EC 1.4.1.9
   H2O + L-Leucine + NAD+ ⇌ 4-Methyl-2-oxopentanoate + H+ + NADH + Ammonium  (cytosol)
   Genes: WP_028447234.1

16. Acetolactate synthase, EC 2.2.1.6
   H+ + 2 Pyruvate → (S)-2-Acetolactate + CO2  (cytosol)
   Genes: (WP_028446124.1 and WP_028446543.1) or (WP_028447705.1 and WP_028447706.1)

17. Ketol-acid reductoisomerase (2,3-dihydroxy-3-methylbutanoate), EC 1.1.1.86
   (R)-2,3-Dihydroxy-3-methylbutanoate + NADP+ ⇌ (S)-2-Acetolactate + H+ + NADPH  (cytosol)
   Genes: WP_028447707.1

18. 3-isopropylmalate dehydrogenase, EC 1.1.1.85
   3-Carboxy-2-hydroxy-4-methylpentanoate + NAD+ → 3-Carboxy-4-methyl-2-oxopentanoate + H+ + NADH  (cytosol)
   Genes: WP_028445994.1

19. 2-Oxo-4-methyl-3-carboxypentanoate decarboxylation, EC 1.1.1.85
   3-Carboxy-4-methyl-2-oxopentanoate + H+ → 4-Methyl-2-oxopentanoate + CO2  (cytosol)
   Genes: none (spontaneous)

20. 3-isopropylmalate dehydratase, EC 4.2.1.33
   3-Carboxy-2-hydroxy-4-methylpentanoate ⇌ 2-Isopropylmaleate + H2O  (cytosol)
   Genes: WP_028445996.1 and WP_028445997.1

21. L-threonine deaminase, EC 4.3.1.19
   L-Threonine → 2-Oxobutanoate + Ammonium  (cytosol)
   Genes: WP_028447653.1